# Rsa1.0_00621.1_g00002.1 targets

Organism: Raphanus sativus
Source: PlantRegMap
Method: promoter motif matches that lie in conserved elements or pass the FunTFBS conservation filter

Targets with a functional binding site (FunTFBS) (97):
Rsa1.0_00006.1_g00060.1, Rsa1.0_00006.1_g00061.1, Rsa1.0_00029.1_g00026.1, Rsa1.0_00032.1_g00006.1, Rsa1.0_00033.1_g00008.1, Rsa1.0_00056.1_g00069.1, Rsa1.0_00057.1_g00006.1, Rsa1.0_00065.1_g00011.1, Rsa1.0_00070.1_g00023.1, Rsa1.0_00071.1_g00025.1, Rsa1.0_00071.1_g00031.1, Rsa1.0_00080.1_g00001.1, Rsa1.0_00098.1_g00023.1, Rsa1.0_00128.1_g00017.1, Rsa1.0_00154.1_g00032.1, Rsa1.0_00175.1_g00010.1, Rsa1.0_00187.1_g00005.1, Rsa1.0_00187.1_g00013.1, Rsa1.0_00196.1_g00008.1, Rsa1.0_00196.1_g00009.1, Rsa1.0_00222.1_g00025.1, Rsa1.0_00226.1_g00009.1, Rsa1.0_00274.1_g00025.1, Rsa1.0_00307.1_g00012.1, Rsa1.0_00333.1_g00018.1,
Rsa1.0_00359.1_g00008.1, Rsa1.0_00372.1_g00015.1, Rsa1.0_00435.1_g00021.1, Rsa1.0_00457.1_g00037.1, Rsa1.0_00460.1_g00008.1, Rsa1.0_00500.1_g00013.1, Rsa1.0_00513.1_g00011.1, Rsa1.0_00523.1_g00009.1, Rsa1.0_00533.1_g00016.1, Rsa1.0_00556.1_g00026.1, Rsa1.0_00556.1_g00027.1, Rsa1.0_00620.1_g00014.1, Rsa1.0_00628.1_g00025.1, Rsa1.0_00654.1_g00012.1, Rsa1.0_00671.1_g00014.1, Rsa1.0_00729.1_g00009.1, Rsa1.0_00739.1_g00002.1, Rsa1.0_00741.1_g00005.1, Rsa1.0_00741.1_g00006.1, Rsa1.0_00749.1_g00001.1, Rsa1.0_00863.1_g00012.1, Rsa1.0_00897.1_g00010.1, Rsa1.0_00911.1_g00004.1, Rsa1.0_00928.1_g00002.1, Rsa1.0_00966.1_g00008.1,
Rsa1.0_00975.1_g00008.1, Rsa1.0_00991.1_g00001.1, Rsa1.0_01010.1_g00013.1, Rsa1.0_01043.1_g00004.1, Rsa1.0_01211.1_g00005.1, Rsa1.0_01387.1_g00004.1, Rsa1.0_01506.1_g00004.1, Rsa1.0_01506.1_g00005.1, Rsa1.0_01651.1_g00007.1, Rsa1.0_01705.1_g00007.1, Rsa1.0_01705.1_g00008.1, Rsa1.0_01730.1_g00006.1, Rsa1.0_01734.1_g00002.1, Rsa1.0_01797.1_g00004.1, Rsa1.0_01797.1_g00005.1, Rsa1.0_01909.1_g00002.1, Rsa1.0_01925.1_g00003.1, Rsa1.0_01925.1_g00005.1, Rsa1.0_01949.1_g00001.1, Rsa1.0_01958.1_g00019.1, Rsa1.0_01968.1_g00002.1, Rsa1.0_02043.1_g00006.1, Rsa1.0_02082.1_g00003.1, Rsa1.0_02791.1_g00002.1, Rsa1.0_02806.1_g00002.1,
Rsa1.0_02923.1_g00005.1, Rsa1.0_02923.1_g00006.1, Rsa1.0_03342.1_g00002.1, Rsa1.0_03416.1_g00002.1, Rsa1.0_03503.1_g00001.1, Rsa1.0_03794.1_g00002.1, Rsa1.0_03925.1_g00003.1, Rsa1.0_04017.1_g00001.1, Rsa1.0_04017.1_g00002.1, Rsa1.0_04090.1_g00002.1, Rsa1.0_04492.1_g00004.1, Rsa1.0_04492.1_g00005.1, Rsa1.0_04560.1_g00002.1, Rsa1.0_04968.1_g00002.1, Rsa1.0_05230.1_g00003.1, Rsa1.0_05422.1_g00001.1, Rsa1.0_05435.1_g00003.1, Rsa1.0_05517.1_g00002.1, Rsa1.0_05599.1_g00007.1, Rsa1.0_06009.1_g00002.1, Rsa1.0_06051.1_g00001.1, Rsa1.0_06051.1_g00002.1

Targets with a motif in a conserved element (659):
Rsa1.0_00005.1_g00015.1, Rsa1.0_00005.1_g00022.1, Rsa1.0_00005.1_g00023.1, Rsa1.0_00006.1_g00054.1, Rsa1.0_00006.1_g00063.1, Rsa1.0_00007.1_g00010.1, Rsa1.0_00008.1_g00023.1, Rsa1.0_00008.1_g00031.1, Rsa1.0_00009.1_g00046.1, Rsa1.0_00017.1_g00068.1, Rsa1.0_00017.1_g00084.1, Rsa1.0_00017.1_g00116.1, Rsa1.0_00017.1_g00136.1, Rsa1.0_00018.1_g00030.1, Rsa1.0_00018.1_g00034.1, Rsa1.0_00019.1_g00020.1, Rsa1.0_00019.1_g00027.1, Rsa1.0_00019.1_g00070.1, Rsa1.0_00024.1_g00021.1, Rsa1.0_00024.1_g00022.1, Rsa1.0_00025.1_g00030.1, Rsa1.0_00027.1_g00057.1, Rsa1.0_00028.1_g00019.1, Rsa1.0_00029.1_g00007.1, Rsa1.0_00029.1_g00035.1,
Rsa1.0_00030.1_g00014.1, Rsa1.0_00031.1_g00003.1, Rsa1.0_00031.1_g00021.1, Rsa1.0_00031.1_g00036.1, Rsa1.0_00031.1_g00041.1, Rsa1.0_00034.1_g00041.1, Rsa1.0_00035.1_g00015.1, Rsa1.0_00035.1_g00016.1, Rsa1.0_00040.1_g00010.1, Rsa1.0_00043.1_g00034.1, Rsa1.0_00047.1_g00032.1, Rsa1.0_00048.1_g00031.1, Rsa1.0_00052.1_g00017.1, Rsa1.0_00054.1_g00018.1, Rsa1.0_00055.1_g00006.1, Rsa1.0_00055.1_g00007.1, Rsa1.0_00055.1_g00067.1, Rsa1.0_00056.1_g00066.1, Rsa1.0_00058.1_g00019.1, Rsa1.0_00067.1_g00017.1, Rsa1.0_00069.1_g00040.1, Rsa1.0_00070.1_g00021.1, Rsa1.0_00071.1_g00003.1, Rsa1.0_00071.1_g00028.1, Rsa1.0_00073.1_g00027.1,
Rsa1.0_00078.1_g00014.1, Rsa1.0_00078.1_g00034.1, Rsa1.0_00078.1_g00035.1, Rsa1.0_00079.1_g00032.1, Rsa1.0_00086.1_g00004.1, Rsa1.0_00087.1_g00028.1, Rsa1.0_00087.1_g00069.1, Rsa1.0_00087.1_g00095.1, Rsa1.0_00088.1_g00004.1, Rsa1.0_00088.1_g00026.1, Rsa1.0_00089.1_g00004.1, Rsa1.0_00092.1_g00008.1, Rsa1.0_00092.1_g00034.1, Rsa1.0_00092.1_g00035.1, Rsa1.0_00095.1_g00008.1, Rsa1.0_00096.1_g00028.1, Rsa1.0_00096.1_g00034.1, Rsa1.0_00096.1_g00035.1, Rsa1.0_00097.1_g00021.1, Rsa1.0_00100.1_g00025.1, Rsa1.0_00100.1_g00033.1, Rsa1.0_00101.1_g00036.1, Rsa1.0_00101.1_g00053.1, Rsa1.0_00102.1_g00001.1, Rsa1.0_00104.1_g00017.1,
Rsa1.0_00107.1_g00054.1, Rsa1.0_00107.1_g00059.1, Rsa1.0_00107.1_g00060.1, Rsa1.0_00110.1_g00020.1, Rsa1.0_00112.1_g00025.1, Rsa1.0_00112.1_g00026.1, Rsa1.0_00113.1_g00001.1, Rsa1.0_00113.1_g00011.1, Rsa1.0_00115.1_g00010.1, Rsa1.0_00115.1_g00021.1, Rsa1.0_00115.1_g00022.1, Rsa1.0_00116.1_g00003.1, Rsa1.0_00116.1_g00031.1, Rsa1.0_00119.1_g00004.1, Rsa1.0_00119.1_g00012.1, Rsa1.0_00123.1_g00057.1, Rsa1.0_00127.1_g00012.1, Rsa1.0_00128.1_g00007.1, Rsa1.0_00128.1_g00010.1, Rsa1.0_00128.1_g00011.1, Rsa1.0_00129.1_g00023.1, Rsa1.0_00129.1_g00025.1, Rsa1.0_00131.1_g00051.1, Rsa1.0_00134.1_g00019.1, Rsa1.0_00134.1_g00020.1,
Rsa1.0_00134.1_g00038.1, Rsa1.0_00139.1_g00012.1, Rsa1.0_00141.1_g00020.1, Rsa1.0_00141.1_g00021.1, Rsa1.0_00151.1_g00011.1, Rsa1.0_00152.1_g00013.1, Rsa1.0_00154.1_g00017.1, Rsa1.0_00156.1_g00028.1, Rsa1.0_00158.1_g00017.1, Rsa1.0_00163.1_g00022.1, Rsa1.0_00165.1_g00006.1, Rsa1.0_00165.1_g00007.1, Rsa1.0_00165.1_g00010.1, Rsa1.0_00165.1_g00011.1, Rsa1.0_00166.1_g00023.1, Rsa1.0_00167.1_g00016.1, Rsa1.0_00176.1_g00017.1, Rsa1.0_00178.1_g00007.1, Rsa1.0_00178.1_g00008.1, Rsa1.0_00178.1_g00011.1, Rsa1.0_00178.1_g00012.1, Rsa1.0_00183.1_g00018.1, Rsa1.0_00187.1_g00017.1, Rsa1.0_00188.1_g00007.1, Rsa1.0_00190.1_g00003.1,
Rsa1.0_00190.1_g00022.1, Rsa1.0_00190.1_g00023.1, Rsa1.0_00194.1_g00003.1, Rsa1.0_00198.1_g00033.1, Rsa1.0_00198.1_g00038.1, Rsa1.0_00198.1_g00039.1, Rsa1.0_00199.1_g00011.1, Rsa1.0_00201.1_g00036.1, Rsa1.0_00204.1_g00015.1, Rsa1.0_00204.1_g00016.1, Rsa1.0_00204.1_g00018.1, Rsa1.0_00208.1_g00007.1, Rsa1.0_00210.1_g00006.1, Rsa1.0_00210.1_g00007.1, Rsa1.0_00214.1_g00008.1, Rsa1.0_00214.1_g00009.1, Rsa1.0_00215.1_g00009.1, Rsa1.0_00224.1_g00008.1, Rsa1.0_00225.1_g00012.1, Rsa1.0_00230.1_g00001.1, Rsa1.0_00231.1_g00015.1, Rsa1.0_00237.1_g00001.1, Rsa1.0_00237.1_g00002.1, Rsa1.0_00237.1_g00040.1, Rsa1.0_00246.1_g00020.1,
Rsa1.0_00246.1_g00023.1, Rsa1.0_00249.1_g00014.1, Rsa1.0_00250.1_g00015.1, Rsa1.0_00251.1_g00047.1, Rsa1.0_00263.1_g00020.1, Rsa1.0_00265.1_g00024.1, Rsa1.0_00269.1_g00031.1, Rsa1.0_00269.1_g00044.1, Rsa1.0_00271.1_g00021.1, Rsa1.0_00273.1_g00007.1, Rsa1.0_00278.1_g00006.1, Rsa1.0_00282.1_g00019.1, Rsa1.0_00288.1_g00020.1, Rsa1.0_00288.1_g00021.1, Rsa1.0_00295.1_g00001.1, Rsa1.0_00301.1_g00056.1, Rsa1.0_00305.1_g00004.1, Rsa1.0_00312.1_g00008.1, Rsa1.0_00318.1_g00004.1, Rsa1.0_00320.1_g00003.1, Rsa1.0_00320.1_g00006.1, Rsa1.0_00320.1_g00017.1, Rsa1.0_00321.1_g00019.1, Rsa1.0_00323.1_g00006.1, Rsa1.0_00324.1_g00022.1,
Rsa1.0_00326.1_g00014.1, Rsa1.0_00328.1_g00007.1, Rsa1.0_00329.1_g00037.1, Rsa1.0_00339.1_g00006.1, Rsa1.0_00339.1_g00007.1, Rsa1.0_00341.1_g00011.1, Rsa1.0_00341.1_g00048.1, Rsa1.0_00347.1_g00018.1, Rsa1.0_00351.1_g00025.1, Rsa1.0_00354.1_g00011.1, Rsa1.0_00354.1_g00013.1, Rsa1.0_00357.1_g00011.1, Rsa1.0_00360.1_g00016.1, Rsa1.0_00363.1_g00002.1, Rsa1.0_00363.1_g00007.1, Rsa1.0_00370.1_g00001.1, Rsa1.0_00370.1_g00002.1, Rsa1.0_00375.1_g00007.1, Rsa1.0_00376.1_g00014.1, Rsa1.0_00379.1_g00018.1, Rsa1.0_00380.1_g00002.1, Rsa1.0_00383.1_g00020.1, Rsa1.0_00383.1_g00038.1, Rsa1.0_00384.1_g00021.1, Rsa1.0_00394.1_g00026.1,
Rsa1.0_00397.1_g00008.1, Rsa1.0_00401.1_g00003.1, Rsa1.0_00401.1_g00014.1, Rsa1.0_00402.1_g00004.1, Rsa1.0_00414.1_g00025.1, Rsa1.0_00419.1_g00011.1, Rsa1.0_00422.1_g00008.1, Rsa1.0_00424.1_g00012.1, Rsa1.0_00427.1_g00004.1, Rsa1.0_00427.1_g00011.1, Rsa1.0_00427.1_g00012.1, Rsa1.0_00433.1_g00003.1, Rsa1.0_00435.1_g00012.1, Rsa1.0_00435.1_g00013.1, Rsa1.0_00437.1_g00003.1, Rsa1.0_00451.1_g00020.1, Rsa1.0_00458.1_g00010.1, Rsa1.0_00458.1_g00012.1, Rsa1.0_00459.1_g00010.1, Rsa1.0_00463.1_g00005.1, Rsa1.0_00468.1_g00001.1, Rsa1.0_00468.1_g00002.1, Rsa1.0_00473.1_g00023.1, Rsa1.0_00476.1_g00035.1, Rsa1.0_00481.1_g00010.1,
Rsa1.0_00484.1_g00011.1, Rsa1.0_00484.1_g00017.1, Rsa1.0_00485.1_g00009.1, Rsa1.0_00496.1_g00003.1, Rsa1.0_00497.1_g00012.1, Rsa1.0_00500.1_g00017.1, Rsa1.0_00502.1_g00010.1, Rsa1.0_00505.1_g00017.1, Rsa1.0_00506.1_g00003.1, Rsa1.0_00507.1_g00008.1, Rsa1.0_00507.1_g00009.1, Rsa1.0_00512.1_g00005.1, Rsa1.0_00513.1_g00015.1, Rsa1.0_00518.1_g00014.1, Rsa1.0_00525.1_g00002.1, Rsa1.0_00525.1_g00017.1, Rsa1.0_00526.1_g00011.1, Rsa1.0_00541.1_g00006.1, Rsa1.0_00542.1_g00005.1, Rsa1.0_00543.1_g00013.1, Rsa1.0_00543.1_g00014.1, Rsa1.0_00546.1_g00002.1, Rsa1.0_00546.1_g00003.1, Rsa1.0_00550.1_g00014.1, Rsa1.0_00552.1_g00008.1,
Rsa1.0_00552.1_g00020.1, Rsa1.0_00552.1_g00023.1, Rsa1.0_00556.1_g00013.1, Rsa1.0_00567.1_g00006.1, Rsa1.0_00571.1_g00007.1, Rsa1.0_00576.1_g00001.1, Rsa1.0_00576.1_g00013.1, Rsa1.0_00577.1_g00024.1, Rsa1.0_00577.1_g00025.1, Rsa1.0_00580.1_g00009.1, Rsa1.0_00590.1_g00003.1, Rsa1.0_00596.1_g00007.1, Rsa1.0_00596.1_g00017.1, Rsa1.0_00601.1_g00009.1, Rsa1.0_00602.1_g00013.1, Rsa1.0_00604.1_g00009.1, Rsa1.0_00604.1_g00010.1, Rsa1.0_00609.1_g00005.1, Rsa1.0_00611.1_g00004.1, Rsa1.0_00611.1_g00005.1, Rsa1.0_00620.1_g00002.1, Rsa1.0_00629.1_g00011.1, Rsa1.0_00633.1_g00010.1, Rsa1.0_00633.1_g00011.1, Rsa1.0_00635.1_g00003.1,
Rsa1.0_00635.1_g00004.1, Rsa1.0_00646.1_g00004.1, Rsa1.0_00646.1_g00005.1, Rsa1.0_00653.1_g00011.1, Rsa1.0_00655.1_g00015.1, Rsa1.0_00661.1_g00020.1, Rsa1.0_00670.1_g00007.1, Rsa1.0_00671.1_g00008.1, Rsa1.0_00675.1_g00010.1, Rsa1.0_00679.1_g00014.1, Rsa1.0_00679.1_g00015.1, Rsa1.0_00682.1_g00005.1, Rsa1.0_00682.1_g00006.1, Rsa1.0_00686.1_g00013.1, Rsa1.0_00697.1_g00005.1, Rsa1.0_00699.1_g00003.1, Rsa1.0_00703.1_g00008.1, Rsa1.0_00706.1_g00015.1, Rsa1.0_00708.1_g00004.1, Rsa1.0_00720.1_g00004.1, Rsa1.0_00734.1_g00007.1, Rsa1.0_00734.1_g00013.1, Rsa1.0_00736.1_g00016.1, Rsa1.0_00796.1_g00009.1, Rsa1.0_00800.1_g00003.1,
Rsa1.0_00807.1_g00006.1, Rsa1.0_00817.1_g00014.1, Rsa1.0_00822.1_g00010.1, Rsa1.0_00823.1_g00009.1, Rsa1.0_00825.1_g00004.1, Rsa1.0_00825.1_g00005.1, Rsa1.0_00833.1_g00001.1, Rsa1.0_00838.1_g00008.1, Rsa1.0_00842.1_g00007.1, Rsa1.0_00853.1_g00001.1, Rsa1.0_00856.1_g00003.1, Rsa1.0_00860.1_g00011.1, Rsa1.0_00860.1_g00012.1, Rsa1.0_00869.1_g00009.1, Rsa1.0_00869.1_g00010.1, Rsa1.0_00875.1_g00009.1, Rsa1.0_00876.1_g00008.1, Rsa1.0_00878.1_g00009.1, Rsa1.0_00882.1_g00011.1, Rsa1.0_00883.1_g00013.1, Rsa1.0_00883.1_g00015.1, Rsa1.0_00888.1_g00013.1, Rsa1.0_00896.1_g00001.1, Rsa1.0_00906.1_g00004.1, Rsa1.0_00910.1_g00008.1,
Rsa1.0_00911.1_g00006.1, Rsa1.0_00913.1_g00008.1, Rsa1.0_00913.1_g00009.1, Rsa1.0_00915.1_g00011.1, Rsa1.0_00920.1_g00012.1, Rsa1.0_00920.1_g00017.1, Rsa1.0_00920.1_g00027.1, Rsa1.0_00931.1_g00004.1, Rsa1.0_00935.1_g00002.1, Rsa1.0_00940.1_g00002.1, Rsa1.0_00945.1_g00009.1, Rsa1.0_00948.1_g00007.1, Rsa1.0_00951.1_g00014.1, Rsa1.0_00955.1_g00006.1, Rsa1.0_00960.1_g00004.1, Rsa1.0_00964.1_g00016.1, Rsa1.0_00978.1_g00005.1, Rsa1.0_01001.1_g00003.1, Rsa1.0_01010.1_g00008.1, Rsa1.0_01018.1_g00005.1, Rsa1.0_01028.1_g00002.1, Rsa1.0_01043.1_g00003.1, Rsa1.0_01043.1_g00012.1, Rsa1.0_01061.1_g00014.1, Rsa1.0_01069.1_g00008.1,
Rsa1.0_01069.1_g00009.1, Rsa1.0_01071.1_g00005.1, Rsa1.0_01077.1_g00008.1, Rsa1.0_01081.1_g00002.1, Rsa1.0_01081.1_g00003.1, Rsa1.0_01090.1_g00009.1, Rsa1.0_01099.1_g00003.1, Rsa1.0_01100.1_g00001.1, Rsa1.0_01100.1_g00002.1, Rsa1.0_01112.1_g00002.1, Rsa1.0_01133.1_g00001.1, Rsa1.0_01137.1_g00007.1, Rsa1.0_01149.1_g00013.1, Rsa1.0_01156.1_g00001.1, Rsa1.0_01161.1_g00008.1, Rsa1.0_01166.1_g00005.1, Rsa1.0_01175.1_g00006.1, Rsa1.0_01182.1_g00002.1, Rsa1.0_01183.1_g00005.1, Rsa1.0_01186.1_g00004.1, Rsa1.0_01194.1_g00001.1, Rsa1.0_01194.1_g00007.1, Rsa1.0_01203.1_g00005.1, Rsa1.0_01206.1_g00005.1, Rsa1.0_01218.1_g00003.1,
Rsa1.0_01233.1_g00003.1, Rsa1.0_01234.1_g00008.1, Rsa1.0_01234.1_g00009.1, Rsa1.0_01236.1_g00004.1, Rsa1.0_01296.1_g00011.1, Rsa1.0_01308.1_g00008.1, Rsa1.0_01308.1_g00009.1, Rsa1.0_01322.1_g00003.1, Rsa1.0_01328.1_g00002.1, Rsa1.0_01352.1_g00001.1, Rsa1.0_01352.1_g00006.1, Rsa1.0_01355.1_g00013.1, Rsa1.0_01357.1_g00009.1, Rsa1.0_01357.1_g00010.1, Rsa1.0_01360.1_g00006.1, Rsa1.0_01360.1_g00010.1, Rsa1.0_01360.1_g00011.1, Rsa1.0_01361.1_g00004.1, Rsa1.0_01396.1_g00003.1, Rsa1.0_01409.1_g00003.1, Rsa1.0_01411.1_g00004.1, Rsa1.0_01411.1_g00005.1, Rsa1.0_01419.1_g00007.1, Rsa1.0_01422.1_g00004.1, Rsa1.0_01424.1_g00001.1,
Rsa1.0_01433.1_g00009.1, Rsa1.0_01434.1_g00007.1, Rsa1.0_01441.1_g00005.1, Rsa1.0_01442.1_g00002.1, Rsa1.0_01466.1_g00010.1, Rsa1.0_01471.1_g00004.1, Rsa1.0_01488.1_g00009.1, Rsa1.0_01492.1_g00008.1, Rsa1.0_01500.1_g00002.1, Rsa1.0_01512.1_g00007.1, Rsa1.0_01513.1_g00003.1, Rsa1.0_01521.1_g00010.1, Rsa1.0_01521.1_g00015.1, Rsa1.0_01521.1_g00016.1, Rsa1.0_01528.1_g00003.1, Rsa1.0_01529.1_g00006.1, Rsa1.0_01536.1_g00006.1, Rsa1.0_01542.1_g00003.1, Rsa1.0_01552.1_g00004.1, Rsa1.0_01553.1_g00002.1, Rsa1.0_01559.1_g00010.1, Rsa1.0_01559.1_g00011.1, Rsa1.0_01576.1_g00004.1, Rsa1.0_01591.1_g00015.1, Rsa1.0_01626.1_g00005.1,
Rsa1.0_01628.1_g00007.1, Rsa1.0_01651.1_g00001.1, Rsa1.0_01656.1_g00003.1, Rsa1.0_01656.1_g00004.1, Rsa1.0_01661.1_g00004.1, Rsa1.0_01677.1_g00001.1, Rsa1.0_01680.1_g00001.1, Rsa1.0_01696.1_g00019.1, Rsa1.0_01700.1_g00002.1, Rsa1.0_01701.1_g00004.1, Rsa1.0_01701.1_g00015.1, Rsa1.0_01704.1_g00004.1, Rsa1.0_01719.1_g00001.1, Rsa1.0_01727.1_g00002.1, Rsa1.0_01757.1_g00004.1, Rsa1.0_01779.1_g00006.1, Rsa1.0_01788.1_g00005.1, Rsa1.0_01792.1_g00001.1, Rsa1.0_01794.1_g00004.1, Rsa1.0_01798.1_g00004.1, Rsa1.0_01800.1_g00001.1, Rsa1.0_01835.1_g00002.1, Rsa1.0_01835.1_g00003.1, Rsa1.0_01835.1_g00006.1, Rsa1.0_01835.1_g00007.1,
Rsa1.0_01865.1_g00008.1, Rsa1.0_01923.1_g00004.1, Rsa1.0_01925.1_g00001.1, Rsa1.0_01926.1_g00003.1, Rsa1.0_01926.1_g00004.1, Rsa1.0_01931.1_g00004.1, Rsa1.0_01933.1_g00001.1, Rsa1.0_01951.1_g00009.1, Rsa1.0_01958.1_g00010.1, Rsa1.0_01958.1_g00012.1, Rsa1.0_01964.1_g00001.1, Rsa1.0_01966.1_g00008.1, Rsa1.0_01966.1_g00009.1, Rsa1.0_01976.1_g00008.1, Rsa1.0_01992.1_g00005.1, Rsa1.0_02003.1_g00007.1, Rsa1.0_02008.1_g00007.1, Rsa1.0_02030.1_g00010.1, Rsa1.0_02043.1_g00009.1, Rsa1.0_02105.1_g00012.1, Rsa1.0_02109.1_g00004.1, Rsa1.0_02121.1_g00002.1, Rsa1.0_02128.1_g00007.1, Rsa1.0_02179.1_g00001.1, Rsa1.0_02196.1_g00005.1,
Rsa1.0_02199.1_g00004.1, Rsa1.0_02209.1_g00005.1, Rsa1.0_02212.1_g00007.1, Rsa1.0_02220.1_g00006.1, Rsa1.0_02241.1_g00008.1, Rsa1.0_02244.1_g00004.1, Rsa1.0_02247.1_g00009.1, Rsa1.0_02289.1_g00004.1, Rsa1.0_02302.1_g00002.1, Rsa1.0_02313.1_g00001.1, Rsa1.0_02319.1_g00006.1, Rsa1.0_02331.1_g00004.1, Rsa1.0_02343.1_g00001.1, Rsa1.0_02346.1_g00005.1, Rsa1.0_02360.1_g00001.1, Rsa1.0_02365.1_g00002.1, Rsa1.0_02379.1_g00004.1, Rsa1.0_02382.1_g00006.1, Rsa1.0_02400.1_g00005.1, Rsa1.0_02406.1_g00005.1, Rsa1.0_02407.1_g00004.1, Rsa1.0_02416.1_g00004.1, Rsa1.0_02416.1_g00005.1, Rsa1.0_02428.1_g00002.1, Rsa1.0_02431.1_g00006.1,
Rsa1.0_02439.1_g00003.1, Rsa1.0_02442.1_g00003.1, Rsa1.0_02458.1_g00002.1, Rsa1.0_02477.1_g00003.1, Rsa1.0_02505.1_g00007.1, Rsa1.0_02536.1_g00003.1, Rsa1.0_02544.1_g00008.1, Rsa1.0_02561.1_g00006.1, Rsa1.0_02564.1_g00004.1, Rsa1.0_02569.1_g00004.1, Rsa1.0_02575.1_g00004.1, Rsa1.0_02588.1_g00009.1, Rsa1.0_02598.1_g00001.1, Rsa1.0_02601.1_g00001.1, Rsa1.0_02605.1_g00007.1, Rsa1.0_02620.1_g00005.1, Rsa1.0_02625.1_g00012.1, Rsa1.0_02643.1_g00001.1, Rsa1.0_02648.1_g00008.1, Rsa1.0_02668.1_g00001.1, Rsa1.0_02672.1_g00003.1, Rsa1.0_02673.1_g00007.1, Rsa1.0_02695.1_g00003.1, Rsa1.0_02696.1_g00001.1, Rsa1.0_02696.1_g00002.1,
Rsa1.0_02706.1_g00002.1, Rsa1.0_02712.1_g00004.1, Rsa1.0_02723.1_g00003.1, Rsa1.0_02730.1_g00001.1, Rsa1.0_02785.1_g00003.1, Rsa1.0_02811.1_g00008.1, Rsa1.0_02852.1_g00002.1, Rsa1.0_02870.1_g00007.1, Rsa1.0_02872.1_g00004.1, Rsa1.0_02896.1_g00005.1, Rsa1.0_02905.1_g00005.1, Rsa1.0_02911.1_g00007.1, Rsa1.0_02913.1_g00004.1, Rsa1.0_02922.1_g00001.1, Rsa1.0_02937.1_g00007.1, Rsa1.0_02955.1_g00003.1, Rsa1.0_02991.1_g00004.1, Rsa1.0_03022.1_g00002.1, Rsa1.0_03028.1_g00002.1, Rsa1.0_03029.1_g00004.1, Rsa1.0_03037.1_g00002.1, Rsa1.0_03037.1_g00003.1, Rsa1.0_03037.1_g00006.1, Rsa1.0_03045.1_g00001.1, Rsa1.0_03050.1_g00003.1,
Rsa1.0_03057.1_g00003.1, Rsa1.0_03057.1_g00004.1, Rsa1.0_03067.1_g00003.1, Rsa1.0_03087.1_g00002.1, Rsa1.0_03105.1_g00002.1, Rsa1.0_03125.1_g00007.1, Rsa1.0_03149.1_g00004.1, Rsa1.0_03190.1_g00004.1, Rsa1.0_03203.1_g00003.1, Rsa1.0_03221.1_g00003.1, Rsa1.0_03223.1_g00004.1, Rsa1.0_03255.1_g00002.1, Rsa1.0_03275.1_g00004.1, Rsa1.0_03290.1_g00008.1, Rsa1.0_03292.1_g00002.1, Rsa1.0_03319.1_g00002.1, Rsa1.0_03357.1_g00007.1, Rsa1.0_03460.1_g00001.1, Rsa1.0_03521.1_g00009.1, Rsa1.0_03541.1_g00003.1, Rsa1.0_03547.1_g00004.1, Rsa1.0_03547.1_g00005.1, Rsa1.0_03552.1_g00004.1, Rsa1.0_03565.1_g00001.1, Rsa1.0_03581.1_g00003.1,
Rsa1.0_03581.1_g00004.1, Rsa1.0_03606.1_g00002.1, Rsa1.0_03608.1_g00002.1, Rsa1.0_03619.1_g00001.1, Rsa1.0_03636.1_g00003.1, Rsa1.0_03664.1_g00003.1, Rsa1.0_03664.1_g00004.1, Rsa1.0_03714.1_g00004.1, Rsa1.0_03723.1_g00003.1, Rsa1.0_03774.1_g00004.1, Rsa1.0_03774.1_g00005.1, Rsa1.0_03780.1_g00001.1, Rsa1.0_03790.1_g00002.1, Rsa1.0_03818.1_g00002.1, Rsa1.0_03842.1_g00003.1, Rsa1.0_03885.1_g00005.1, Rsa1.0_03890.1_g00007.1, Rsa1.0_03925.1_g00001.1, Rsa1.0_03953.1_g00003.1, Rsa1.0_03962.1_g00002.1, Rsa1.0_03984.1_g00002.1, Rsa1.0_03984.1_g00003.1, Rsa1.0_04021.1_g00003.1, Rsa1.0_04107.1_g00001.1, Rsa1.0_04124.1_g00002.1,
Rsa1.0_04141.1_g00003.1, Rsa1.0_04152.1_g00001.1, Rsa1.0_04202.1_g00005.1, Rsa1.0_04218.1_g00008.1, Rsa1.0_04238.1_g00003.1, Rsa1.0_04248.1_g00004.1, Rsa1.0_04286.1_g00002.1, Rsa1.0_04296.1_g00005.1, Rsa1.0_04385.1_g00001.1, Rsa1.0_04399.1_g00003.1, Rsa1.0_04561.1_g00001.1, Rsa1.0_04599.1_g00003.1, Rsa1.0_04651.1_g00002.1, Rsa1.0_04662.1_g00001.1, Rsa1.0_04662.1_g00004.1, Rsa1.0_04741.1_g00001.1, Rsa1.0_04773.1_g00001.1, Rsa1.0_04862.1_g00001.1, Rsa1.0_04942.1_g00004.1, Rsa1.0_04942.1_g00005.1, Rsa1.0_05015.1_g00001.1, Rsa1.0_05019.1_g00002.1, Rsa1.0_05076.1_g00006.1, Rsa1.0_05076.1_g00007.1, Rsa1.0_05081.1_g00002.1,
Rsa1.0_05081.1_g00003.1, Rsa1.0_05230.1_g00001.1, Rsa1.0_05255.1_g00001.1, Rsa1.0_05282.1_g00002.1, Rsa1.0_05293.1_g00003.1, Rsa1.0_05383.1_g00003.1, Rsa1.0_05407.1_g00001.1, Rsa1.0_05421.1_g00002.1, Rsa1.0_05427.1_g00001.1, Rsa1.0_05496.1_g00003.1, Rsa1.0_05547.1_g00002.1, Rsa1.0_05700.1_g00001.1, Rsa1.0_05700.1_g00002.1, Rsa1.0_05748.1_g00001.1, Rsa1.0_05748.1_g00002.1, Rsa1.0_05785.1_g00001.1, Rsa1.0_05906.1_g00003.1, Rsa1.0_05939.1_g00002.1, Rsa1.0_05984.1_g00004.1, Rsa1.0_06040.1_g00002.1, Rsa1.0_06088.1_g00001.1, Rsa1.0_06389.1_g00001.1, Rsa1.0_06430.1_g00003.1, Rsa1.0_06509.1_g00001.1, Rsa1.0_06547.1_g00002.1,
Rsa1.0_06561.1_g00001.1, Rsa1.0_06599.1_g00001.1, Rsa1.0_06690.1_g00001.1, Rsa1.0_06710.1_g00001.1, Rsa1.0_06721.1_g00001.1, Rsa1.0_06803.1_g00004.1, Rsa1.0_06940.1_g00002.1, Rsa1.0_07002.1_g00002.1, Rsa1.0_07996.1_g00002.1
